UDP-alpha-D-glucuronate biosynthesis in Aquibacillus halophilus

Class: Nucleotide-sugar biosynthesis. Proteins placed by automatic annotation (unreviewed entries).

Sub-pathway: UDP-alpha-D-glucuronate from UDP-alpha-D-glucose
Step 1 of 1: UDP-glucose 6-dehydrogenase (EC 1.1.1.22). Genes: GH741_01250 (A0A6A8DEG0)
  UDP-alpha-D-glucose + 2 NAD(+) + H2O = UDP-alpha-D-glucuronate + 2 NADH + 3 H(+) [RHEA:23596]
